MapMan bin: Redox homeostasis > ascorbate-based redox regulation > dehydroascorbate reductase (DHAR)
Species: Arabidopsis thaliana
Database: MapMan bin assignment (MapMan store resource 532)
Identifier: 10.5.5
Parent bin: Redox homeostasis > ascorbate-based redox regulation

Genes assigned to this bin (4):
- DHAR1 (dehydroascorbate reductase)
- DHAR2 (dehydroascorbate reductase 2)
- AT1G19550 (Glutathione S-transferase family protein)
- DHAR3 (dehydroascorbate reductase 1)
